Steroid biosynthesis - Buteo buteo (common buzzard)
KEGG pathway bbut00100
Organism: Buteo buteo (common buzzard) (Eukaryotes > Animals > Birds > Accipitriformes)
Derived from the reference map by orthology, which does not show that the pathway is active here.
Only part of this genome's gene assignments is listed here.
Class: Metabolism > Lipid metabolism

Cholesterol biosynthesis, FPP => cholesterol (module M00101, complete in this genome):
(1) trans,trans-Farnesyl diphosphate => Presqualene diphosphate. 2 trans,trans-Farnesyl diphosphate <=> Diphosphate + Presqualene diphosphate (R00702, EC 2.5.1.21). Catalysed by farnesyl-diphosphate farnesyltransferase: FDFT1 (142040749).
(2) Presqualene diphosphate => Squalene. Presqualene diphosphate + NADPH + H+ <=> Diphosphate + Squalene + NADP+ (R02872, EC 2.5.1.21). Catalysed by farnesyl-diphosphate farnesyltransferase: FDFT1.
(3) Squalene => (S)-2,3-Epoxysqualene. Squalene + Oxygen + [Reduced NADPH---hemoprotein reductase] <=> (S)-2,3-Epoxysqualene + [Oxidized NADPH---hemoprotein reductase] + H2O (R02874, EC 1.14.14.17). Catalysed by squalene monooxygenase: SQLE (142029303).
(4) (S)-2,3-Epoxysqualene <=> Lanosterol (R03199, EC 5.4.99.7). Catalysed by lanosterol synthase: LSS (142031020).
(5) Lanosterol => 4,4-Dimethyl-5alpha-cholesta-8,14,24-trien-3beta-ol. Lanosterol + 3 [Reduced NADPH---hemoprotein reductase] + 3 Oxygen <=> 4,4-Dimethyl-5alpha-cholesta-8,14,24-trien-3beta-ol + Formate + 3 [Oxidized NADPH---hemoprotein reductase] + 4 H2O (R05640, EC 1.14.14.154). Catalysed by sterol 14alpha-demethylase: CYP51A1 (142040828).
(6) 4,4-Dimethyl-5alpha-cholesta-8,14,24-trien-3beta-ol => 14-Demethyllanosterol. 14-Demethyllanosterol + NADP+ <=> 4,4-Dimethyl-5alpha-cholesta-8,14,24-trien-3beta-ol + NADPH + H+ (R05639, EC 1.3.1.70). Catalysed by Delta14-sterol reductase (lamin-B receptor): LBR (142037883).
(7) 14-Demethyllanosterol => 4alpha-Methylzymosterol-4-carboxylate. 14-Demethyllanosterol + 6 Ferrocytochrome b5 + 3 Oxygen + 6 H+ <=> 4alpha-Methylzymosterol-4-carboxylate + 6 Ferricytochrome b5 + 4 H2O (R07509, EC 1.14.18.9). Catalysed by methylsterol monooxygenase: MSMO1 (142031475).
(8) 4alpha-Methylzymosterol-4-carboxylate => 3-Keto-4-methylzymosterol. 4alpha-Methylzymosterol-4-carboxylate + NADP+ <=> 3-Keto-4-methylzymosterol + NADPH + H+ + CO2 (R07494, EC 1.1.1.170). Catalysed by sterol-4alpha-carboxylate 3-dehydrogenase (decarboxylating): NSDHL (142043040).
(9) 3-Keto-4-methylzymosterol => 4alpha-Methylzymosterol. 3-Keto-4-methylzymosterol + NADPH + H+ <=> 4alpha-Methylzymosterol + NADP+ (R07495, EC 1.1.1.270). Catalysed by 17beta-estradiol 17-dehydrogenase / 3beta-hydroxysteroid 3-dehydrogenase: HSD17B7 (142035823).
(10) 4alpha-Methylzymosterol => 4alpha-Carboxy-5alpha-cholesta-8,24-dien-3beta-ol. 4alpha-Methylzymosterol + 6 Ferrocytochrome b5 + 3 Oxygen + 6 H+ <=> 4alpha-Carboxy-5alpha-cholesta-8,24-dien-3beta-ol + 6 Ferricytochrome b5 + 4 H2O (R12403, EC 1.14.18.9). Catalysed by methylsterol monooxygenase: MSMO1.
(11) 4alpha-Carboxy-5alpha-cholesta-8,24-dien-3beta-ol => Zymosterone. 4alpha-Carboxy-5alpha-cholesta-8,24-dien-3beta-ol + NADP+ <=> Zymosterone + NADPH + H+ + CO2 (R12404, EC 1.1.1.170). Catalysed by sterol-4alpha-carboxylate 3-dehydrogenase (decarboxylating): NSDHL.
(12) Zymosterone => Zymosterol. Zymosterone + NADPH + H+ <=> Zymosterol + NADP+ (R12405, EC 1.1.1.270). Catalysed by 17beta-estradiol 17-dehydrogenase / 3beta-hydroxysteroid 3-dehydrogenase: HSD17B7.
(13) Zymosterol <=> 5alpha-Cholest-8-en-3beta-ol. Zymosterol + NADPH + H+ <=> 5alpha-Cholest-8-en-3beta-ol + NADP+ (R07498, EC 1.3.1.72). Catalysed by Delta24-sterol reductase: DHCR24 (142035259).
(14) 5alpha-Cholest-8-en-3beta-ol => Lathosterol. Lathosterol <=> 5alpha-Cholest-8-en-3beta-ol (R03353, EC 5.3.3.5). Catalysed by cholestenol Delta-isomerase: EBP (142025907).
(15) Lathosterol => 7-Dehydrocholesterol. Lathosterol + 2 Ferrocytochrome b5 + Oxygen + 2 H+ <=> 7-Dehydrocholesterol + 2 Ferricytochrome b5 + 2 H2O (R07215, EC 1.14.19.20). Catalysed by Delta7-sterol 5-desaturase: SC5D (142034877).
(16) 7-Dehydrocholesterol => Cholesterol. Cholesterol + NAD+ <=> 7-Dehydrocholesterol + NADH + H+ (R01451, EC 1.3.1.21). Catalysed by 7-dehydrocholesterol reductase: DHCR7 (142040390). Alternatively: Cholesterol + NADP+ <=> 7-Dehydrocholesterol + NADPH + H+ (R01456, EC 1.3.1.21). Catalysed by 7-dehydrocholesterol reductase: DHCR7.

Further reactions:
- Obtusifoliol => 4alpha-Methyl-5alpha-ergosta-8,14,24(28)-trien-3beta-ol. Obtusifoliol + 3 [Reduced NADPH---hemoprotein reductase] + 3 Oxygen <=> 4alpha-Methyl-5alpha-ergosta-8,14,24(28)-trien-3beta-ol + Formate + 3 [Oxidized NADPH---hemoprotein reductase] + 4 H2O (R05731, EC 1.14.14.154). Catalysed by sterol 14alpha-demethylase: CYP51A1.
- 4alpha-Methylfecosterol <=> 24-Methylenelophenol (R07484, EC 5.3.3.5). Catalysed by cholestenol Delta-isomerase: EBP.
- Delta7-Avenasterol => 5-Dehydroavenasterol. Delta7-Avenasterol + 2 Ferrocytochrome b5 + Oxygen + 2 H+ <=> 5-Dehydroavenasterol + 2 Ferricytochrome b5 + 2 H2O (R07486, EC 1.14.19.20). Catalysed by Delta7-sterol 5-desaturase: SC5D.
- 5-Dehydroavenasterol <=> Isofucosterol (R07487, EC 1.3.1.21). Catalysed by 7-dehydrocholesterol reductase: DHCR7.
- Isofucosterol => beta-Sitosterol. Isofucosterol + NADPH + H+ <=> beta-Sitosterol + NADP+ (R07488, EC 1.3.1.-). Catalysed by Delta24-sterol reductase: DHCR24.
- Episterol => 5-Dehydroepisterol. Episterol + 2 Ferrocytochrome b5 + Oxygen + 2 H+ <=> 5-Dehydroepisterol + 2 Ferricytochrome b5 + 2 H2O (R07491, EC 1.14.19.20). Catalysed by Delta7-sterol 5-desaturase: SC5D.
- 5-Dehydroepisterol <=> 24-Methylenecholesterol (R07492, EC 1.3.1.21). Catalysed by 7-dehydrocholesterol reductase: DHCR7.
- 24-Methylenecholesterol => Campesterol. 24-Methylenecholesterol + NADPH + H+ <=> Campesterol + NADP+ (R07493, EC 1.3.1.-). Catalysed by Delta24-sterol reductase: DHCR24.
- Calcidiol => Calcitriol. Calcidiol + 2 Reduced adrenal ferredoxin + 2 H+ + Oxygen <=> Calcitriol + Oxidized adrenal ferredoxin + H2O (R03610, EC 1.14.15.18). Catalysed by calcidiol 1-monooxygenase (25-hydroxyvitamin D3 1alpha-hydroxylase): CYP27B1 (142041206).
- Episterol => 5,7,24(28)-Ergostatrienol. Episterol + 2 Ferrocytochrome b5 + Oxygen + 2 H+ <=> 5,7,24(28)-Ergostatrienol + 2 Ferricytochrome b5 + 2 H2O (R07505). Catalysed by Delta7-sterol 5-desaturase: SC5D.
- 24-Methylenecholesterol => 24-epi-Campesterol. 24-Methylenecholesterol + NADPH + H+ <=> 24-epi-Campesterol + NADP+ (R11096, EC 1.3.1.-). Catalysed by Delta24-sterol reductase: DHCR24.
- Lanosterol <=> 24,25-Dihydrolanosterol. Lanosterol + NADPH + H+ <=> 24,25-Dihydrolanosterol + NADP+ (R03689, EC 1.3.1.72). Catalysed by Delta24-sterol reductase: DHCR24.
- Lanosterol => 4,4-Dimethyl-5alpha-cholesta-8,14,24-trien-3beta-ol. Lanosterol + 6 Reduced ferredoxin + 6 H+ + 3 Oxygen <=> 4,4-Dimethyl-5alpha-cholesta-8,14,24-trien-3beta-ol + Formate + 6 Oxidized ferredoxin + 4 H2O (R12323, EC 1.14.15.36). Catalysed by sterol 14alpha-demethylase: CYP51A1.
- 14-Demethyllanosterol <=> 4,4-Dimethyl-5alpha-cholesta-8-en-3beta-ol. 14-Demethyllanosterol + NADPH + H+ <=> 4,4-Dimethyl-5alpha-cholesta-8-en-3beta-ol + NADP+ (R07499, EC 1.3.1.72). Catalysed by Delta24-sterol reductase: DHCR24.
- Zymosterol <=> 5alpha-Cholesta-7,24-dien-3beta-ol (R04804, EC 5.3.3.5). Catalysed by cholestenol Delta-isomerase: EBP.
- 7-Dehydrodesmosterol <=> 7-Dehydrocholesterol. 7-Dehydrodesmosterol + NADPH + H+ <=> 7-Dehydrocholesterol + NADP+ (R07507, EC 1.3.1.72). Catalysed by Delta24-sterol reductase: DHCR24.
- Lathosterol <=> 5alpha-Cholesta-7,24-dien-3beta-ol. Lathosterol + NADP+ <=> 5alpha-Cholesta-7,24-dien-3beta-ol + NADPH + H+ (R05703, EC 1.3.1.72). Catalysed by Delta24-sterol reductase: DHCR24.
- Cholesterol <=> Desmosterol. Cholesterol + NADP+ <=> Desmosterol + H+ + NADPH (R01457, EC 1.3.1.72). Catalysed by Delta24-sterol reductase: DHCR24.
- Cholesterol ester => Cholesterol. Cholesterol ester + H2O <=> Cholesterol + Fatty acid (R01462, EC 3.1.1.13). Catalysed by lysosomal acid lipase/cholesteryl ester hydrolase: 142030211, LIPA (142030221); bile salt-stimulated lipase: CEL (142043884).
- Calcidiol => Secalciferol. Calcidiol + 2 Reduced adrenal ferredoxin + 2 H+ + Oxygen <=> Secalciferol + 2 Oxidized adrenal ferredoxin + H2O (R09516, EC 1.14.15.16). Catalysed by vitamin D3 24-hydroxylase: CYP24A1 (142028740).
- Calcitriol => Calcitetrol. Calcitriol + 2 Reduced adrenal ferredoxin + 2 H+ + Oxygen <=> Calcitetrol + 2 Oxidized adrenal ferredoxin + H2O (R09515, EC 1.14.15.16). Catalysed by vitamin D3 24-hydroxylase: CYP24A1.

Modules complete in this genome:
- Cholesterol biosynthesis, FPP => cholesterol (M00101)
